EEF1E1
Organism: Homo sapiens
Evidence: text mining, prediction, high-throughput screens or automatic expansion of pathway diagrams; not curated as such by hand
Identifier: O43324
Protein name: Eukaryotic translation elongation factor 1 epsilon-1

Text-mined or predicted regulation:
1. Transcription factors without a cited paper, each regulates transcription of EEF1E1: CEBPA, CTCF, E2F1, EGR1, ESR1, ETS1, FOS, FOXA1, GATA2, GATA3, HNF4A, MITF, SOX2, STAT1, TFAP2C [PAZAR, DoRothEA confidence D]; CEBPG, FOSL1, IRF9, PRDM1 [ReMap, DoRothEA confidence D]; E2F4 [ARACNe-GTEx, PAZAR, DoRothEA confidence D]